One subsystem of EMBL GEMs Rhizobacter gummiphilus NS21, a genome-scale metabolic model of Rhizobacter gummiphilus NS21: 10 reactions and 16 genes.
The model file names no subsystems; reactions are grouped by the subsystem or pathway that their identifiers have in BiGG, VMH, KEGG or MetaCyc, so a group may be only a fragment of its pathway.

- L-Alanine ⇌ D-Alanine in the cytosol. Alanine racemase (EC 5.1.1.1), encoded by WP_085751077.1 or WP_085753796.1.
- D-Alanine + FAD + H2O → FADH2 + Ammonium + Pyruvate in the cytosol. D-Amino acid dehydrogenase (EC 1.4.99.1), encoded by WP_085751009.1 or WP_085753838.1.
- 2-Oxoglutarate + L-Alanine ⇌ L-Glutamate + Pyruvate in the cytosol. L-alanine transaminase (EC 2.6.1.2), encoded by WP_085748880.1 or WP_085749736.1 or WP_085751514.1 or WP_085753674.1.
- 2-Oxoglutarate + L-Aspartate ⇌ L-Glutamate + Oxaloacetate in the cytosol. Aspartate transaminase (EC 2.6.1.1), encoded by WP_085749736.1 or WP_085751111.1 or WP_085751514.1 or WP_085753093.1 or WP_085753674.1 or WP_085754216.1.
- 4-Phospho-L-aspartate + H+ + NADPH → L-Aspartate 4-semialdehyde + NADP+ + Phosphate in the cytosol. Aspartate semialdehyde dehydrogenase  irreversible (EC 1.2.1.11), encoded by WP_085750774.1.
- L-Asparagine + H2O → L-Aspartate + Ammonium in the periplasm. L-asparaginase (EC 3.5.1.38), encoded by WP_085750471.1.
- L-Asparagine + H2O → L-Aspartate + Ammonium in the cytosol. L-asparaginase (EC 3.5.1.38), encoded by WP_085750471.1.
- L-Aspartate + ATP + L-Glutamine + H2O → AMP + L-Asparagine + L-Glutamate + H+ + Diphosphate in the cytosol. Asparagine synthase (glutamine-hydrolysing) (EC 6.3.5.4), encoded by WP_085753551.1.
- L-Aspartate + ATP + Ammonium → AMP + L-Asparagine + H+ + Diphosphate in the cytosol. Asparagine synthetase (EC 6.3.1.1), encoded by WP_085750471.1.
- L-Aspartate + H2O + O2 → Hydrogen peroxide + Ammonium + Oxaloacetate in the cytosol. L-aspartate oxidase (EC 1.4.3.2), encoded by WP_085751501.1 or WP_085753710.1.

Genes: WP_085751077.1, WP_085753796.1, WP_085748880.1, WP_085749736.1, WP_085751514.1, WP_085753674.1, WP_085750774.1, WP_085750471.1, WP_085753551.1, WP_085751501.1, WP_085753710.1, WP_085751111.1, WP_085753093.1, WP_085754216.1, WP_085751009.1, WP_085753838.1

Subsystem: Alanine and Aspartate Metabolism